Organism: Commensalibacter papalotli (ex Servin-Garciduenas et al. 2014). Proteins placed by automatic annotation (unreviewed entries).

Sub-pathway: S-methyl-5-thio-alpha-D-ribose 1-phosphate from S-methyl-5'-thioadenosine (phosphorylase route)
Step 1 of 1: S-methyl-5'-thioadenosine phosphorylase (EC 2.4.2.28). Genes: mtnP (COMX_04745, W7E1R3)
  S-methyl-5'-thioadenosine + phosphate = 5-(methylsulfanyl)-alpha-D-ribose 1-phosphate + adenine [RHEA:11852]

Pathway: L-methionine biosynthesis via salvage pathway (amino-acid biosynthesis) in Commensalibacter papalotli (ex Servin-Garciduenas et al. 2014).
